Organism: Prosthecobacter dejongeii. Proteins placed by automatic annotation (unreviewed entries).

Sub-pathway: thiamine phosphate from 4-amino-2-methyl-5-diphosphomethylpyrimidine and 4-methyl-5-(2-phosphoethyl)-thiazole
Step 1 of 1: thiamine phosphate synthase (EC 2.5.1.3). Genes: thiE (HNQ64_001603, A0A7W7YJK9)
  2-[(2R,5Z)-2-carboxy-4-methylthiazol-5(2H)-ylidene]ethyl phosphate + 4-amino-2-methyl-5-(diphosphooxymethyl)pyrimidine + 2 H(+) = thiamine phosphate + CO2 + diphosphate [RHEA:47844]
  2-(2-carboxy-4-methylthiazol-5-yl)ethyl phosphate + 4-amino-2-methyl-5-(diphosphooxymethyl)pyrimidine + 2 H(+) = thiamine phosphate + CO2 + diphosphate [RHEA:47848]
  4-methyl-5-(2-phosphooxyethyl)-thiazole + 4-amino-2-methyl-5-(diphosphooxymethyl)pyrimidine + H(+) = thiamine phosphate + diphosphate [RHEA:22328]

Sub-pathway: thiamine diphosphate from thiamine phosphate
Step 1 of 1: thiamine-phosphate kinase (EC 2.7.4.16). Genes: thiL (HNQ64_004038, A0A7W7YP51)
  thiamine phosphate + ATP = thiamine diphosphate + ADP [RHEA:15913]

Not placed at a step:
Member: phosphomethylpyrimidine synthase (EC 4.1.99.17). Genes: thiC (HNQ64_002550, A0A7W7YLQ2)
  5-amino-1-(5-phospho-beta-D-ribosyl)imidazole + S-adenosyl-L-methionine = 4-amino-2-methyl-5-(phosphooxymethyl)pyrimidine + CO + 5'-deoxyadenosine + formate + L-methionine + 3 H(+) [RHEA:24840]
Member: thiazole synthase (EC 2.8.1.10). Genes: thiG (HNQ64_003826, A0A7W7YNN9)
  [ThiS sulfur-carrier protein]-C-terminal-Gly-aminoethanethioate + 2-iminoacetate + 1-deoxy-D-xylulose 5-phosphate = [ThiS sulfur-carrier protein]-C-terminal Gly-Gly + 2-[(2R,5Z)-2-carboxy-4-methylthiazol-5(2H)-ylidene]ethyl phosphate + 2 H2O + H(+) [RHEA:26297]

Pathway: thiamine diphosphate biosynthesis (cofactor biosynthesis) in Prosthecobacter dejongeii.
